One subsystem of EMBL GEMs Pseudomonas azotifigens DSM 17556, a genome-scale metabolic model of Pseudomonas azotifigens DSM 17556: 5 reactions and 3 genes.
The model file names no subsystems; reactions are grouped by the subsystem or pathway that their identifiers have in BiGG, VMH, KEGG or MetaCyc, so a group may be only a fragment of its pathway.

1. Acyl Carrier Protein Synthase, EC 3.6.1.-
   CoA + H2O => 2 H+ + Pantetheine 4'-phosphate + Adenosine 3',5'-bisphosphate  (cytosol)
   Genes: WP_028240485.1

2. Hydroxymethylpyrimidine kinase (CTP)
   4-Amino-5-hydroxymethyl-2-methylpyrimidine + CTP => 4-Amino-2-methyl-5-phosphomethylpyrimidine + CDP + H+  (cytosol)
   Genes: WP_028241743.1

3. Hydroxymethylpyrimidine kinase (UTP)
   4-Amino-5-hydroxymethyl-2-methylpyrimidine + UTP => 4-Amino-2-methyl-5-phosphomethylpyrimidine + H+ + UDP  (cytosol)
   Genes: WP_028241743.1

4. Hydroxymethylpyrimidine kinase (GTP)
   4-Amino-5-hydroxymethyl-2-methylpyrimidine + GTP => 4-Amino-2-methyl-5-phosphomethylpyrimidine + GDP + H+  (cytosol)
   Genes: WP_028241743.1

5. Phosphopantothenate-cysteine ligase, EC 6.3.2.5
   D-4'-Phosphopantothenate + CTP + L-Cysteine => N-((R)-4-Phosphopantothenoyl)-L-cysteine + CDP + H+ + Phosphate  (cytosol)
   Genes: WP_028241423.1

Genes: WP_028240485.1, WP_028241743.1, WP_028241423.1

Subsystem: Vitamins and Cofactor Biosynthesis